Archaella in Methylotenera versatilis 301

Genome GCF_000093025.1 (Betaproteobacteria); 1 of 14 orthologous groups present.

- AbfR1, Transcriptional regulator of archaellar biosynthesis/biofilm formation AfbR (COG3355): M301_RS14295 (WP_013148872.1, 154 aa)
Not found in this genome: ArlA (COG1681), ArlJ (COG1955), ArlH (COG2874), ArlD (COG3351), ArlC (COG3352), ArlF (COG3353), ArlG (COG3354), ArnR (COG4742), ArlK (COG6082), ArlX (COG6090), CheF (COG2469), EarA (COG3373), TbsP (COG6084)
